Organism: Brachypodium distachyon
Source: MapMan bin assignment (PLAZA 5.0)

Component c1 (1):
LOC100822260

Peptidase component MPP heterodimer (6):
- Bradi2g61800
- LOC100822433 (mitochondrial-processing peptidase subunit alpha)
- LOC100826527 (mitochondrial-processing peptidase subunit alpha)
- LOC100836495 (probable mitochondrial-processing peptidase subunit beta, mitochondrial)
- LOC100844576 (probable mitochondrial-processing peptidase subunit beta, mitochondrial)
- LOC100846716 (mitochondrial-processing peptidase subunit alpha-like)

Rieske iron-sulphur component UCR1 (2):
LOC100835132 LOC100843417

Component QCR6 (3):
- LOC100828312 (uncharacterized LOC100828312)
- LOC100836205 (cytochrome b-c1 complex subunit 6)
- LOC100827916 (cytochrome b-c1 complex subunit 6)

Component QCR7 (2):
LOC100833047 LOC100836279

Component QCR8 (1):
- LOC100836741 (cytochrome b-c1 complex subunit 8)

Component QCR9 (1):
- Bradi2g25985

Component QCR10 (1):
Bradi1g17665

MapMan bin: Cellular respiration > oxidative phosphorylation > cytochrome c reductase complex
Identifier: 2.4.3
Parent bin: Cellular respiration > oxidative phosphorylation
Child terms with annotated genes: Cellular respiration > oxidative phosphorylation > cytochrome c reductase complex > component cytochrome c1 (1); Cellular respiration > oxidative phosphorylation > cytochrome c reductase complex > peptidase component MPP heterodimer (6); Cellular respiration > oxidative phosphorylation > cytochrome c reductase complex > Rieske iron-sulphur component UCR1 (2); Cellular respiration > oxidative phosphorylation > cytochrome c reductase complex > component QCR6 (3); Cellular respiration > oxidative phosphorylation > cytochrome c reductase complex > component QCR7 (2); Cellular respiration > oxidative phosphorylation > cytochrome c reductase complex > component QCR8 (1); Cellular respiration > oxidative phosphorylation > cytochrome c reductase complex > component QCR9 (1); Cellular respiration > oxidative phosphorylation > cytochrome c reductase complex > component QCR10 (1)
